Acox1
Organism: Mus musculus (translated from human by orthology)
Identifier: Q9R0H0
Protein name: Peroxisomal acyl-coenzyme A oxidase 1

Regulation collected from pathway and interaction resources:
1. Ppara (Peroxisome proliferator-activated receptor alpha) activates (majority of sources) or inhibits Acox1 [SPIKE, Wang; PMID 20813756]
2. Sirt5 (NAD-dependent protein deacylase sirtuin-5, mitochondrial) inhibits Acox1 [SIGNOR; PMID 29491006]
3. Tysnd1 (Peroxisomal leader peptide-processing protease) activates Acox1 [SIGNOR; PMID 17255948]
4. Signalling regulators without a cited paper, each activates Acox1: Cited2, Crebbp, Ep300, Med1, Ncoa1, Nrip1, Ppard, Ppargc1a, Rxra, Rxrb, Rxrg, Sra1 [Wang]
5. Signalling regulators without a cited paper, each inhibits Acox1: Jun, Rela, Sp1, Stat5a, Stat5b [Wang]
6. Ppara (Peroxisome proliferator-activated receptor alpha) induces transcription of Acox1 [ARACNe-GTEx, ExTRI, KEGG, NTNU.Curated, RegNetwork, TRED, TRRUST, DoRothEA confidence A; PMID 16828988, 20110263, 7635967, 8567672, 9556573]
7. Hif1a (Hypoxia-inducible factor 1-alpha) regulates transcription of Acox1 [HTRIdb; PMID 19828020]
8. Myc (Myc proto-oncogene protein) induces transcription of Acox1 [DoRothEA-A, HTRI, HTRIdb, RegNetwork, TRED, DoRothEA confidence A; PMID 12695333]
9. Binding partners, no direction known: Scp2 [HPRD, SPIKE; PMID 10856712, 16189514]